Organism: Roseovarius nubinhibens ISM. Proteins placed by automatic annotation (unreviewed entries).

Member: cytochrome-c oxidase (EC 7.1.1.9). Genes: ISM_04600 (A3SJL2)
  4 Fe(II)-[cytochrome c] + O2 + 8 H(+)(in) = 4 Fe(III)-[cytochrome c] + 2 H2O + 4 H(+)(out) [RHEA:11436]

Pathway: oxidative phosphorylation (energy metabolism) in Roseovarius nubinhibens ISM.
